XMP biosynthesis via de novo pathway in Halogeometricum borinquense DSM 11551

Class: Purine metabolism. Proteins placed by automatic annotation (unreviewed entries).

Sub-pathway: XMP from IMP
Step 1 of 1: IMP dehydrogenase (EC 1.1.1.205). Genes: guaB (Hbor_19570, E4NNQ9)
  IMP + NAD(+) + H2O = XMP + NADH + H(+) [RHEA:11708]
